Nucleotide excision repair - Roseovarius phycicola
KEGG pathway rphc03420
Organism: Roseovarius phycicola (Prokaryotes > Bacteria > Alphaproteobacteria > Roseovarius)
The steps and any description are KEGG's general ones. This genome's genes are matched to them by orthology.
Only part of this genome's gene assignments is listed here.
Class: Genetic Information Processing > Replication and repair

Nucleotide excision repair (NER) is a mechanism to recognize and repair bulky DNA damage caused by compounds, environmental carcinogens, and exposure to UV-light. In humans hereditary defects in the NER pathway are linked to at least three diseases: xeroderma pigmentosum (XP), Cockayne syndrome (CS), and trichothiodystrophy (TTD). The repair of damaged DNA involves at least 30 polypeptides within two different sub-pathways of NER known as transcription-coupled repair (TCR-NER) and global genome repair (GGR-NER). TCR refers to the expedited repair of lesions located in the actively transcribed strand of genes by RNA polymerase II (RNAP II). In GGR-NER the first step of damage recognition involves XPC-hHR23B complex together with XPE complex (in prokaryotes, uvrAB complex). The following steps of GGR-NER and TCR-NER are similar.

## Genes
- ligA (RZ517_09995): (GenBank) NAD-dependent DNA ligase LigA [K01972; EC 6.5.1.2]
- polA (RZ517_17845): (GenBank) DNA polymerase I [K02335; EC 2.7.7.7]
- RZ517_06945: UvrD-helicase domain-containing protein [K03657; EC 5.6.2.4]
- uvrB (RZ517_07560): excinuclease ABC subunit B [K03702]
- uvrC (RZ517_01735): excinuclease ABC subunit C [K03703]
- mfd (RZ517_10585): (GenBank) transcription-repair coupling factor [K03723; EC 5.6.2.4]
